# cAMP signaling pathway - Bos mutus (wild yak)
KEGG pathway bom04024
Organism: Bos mutus (wild yak) (Eukaryotes > Animals > Mammals > Artiodactyla)
Projected from a reference pathway through KEGG orthologs, so not all of it need apply to this organism.
Class: Environmental Information Processing > Signal transduction

cAMP is one of the most common and universal second messengers, and its formation is promoted by adenylyl cyclase (AC) activation after ligation of G protein-coupled receptors (GPCRs) by ligands including hormones, neurotransmitters, and other signaling molecules. cAMP regulates pivotal physiologic processes including metabolism, secretion, calcium homeostasis, muscle contraction, cell fate, and gene transcription. cAMP acts directly on three main targets: protein kinase A (PKA), the exchange protein activated by cAMP (Epac), and cyclic nucleotide-gated ion channels (CNGCs). PKA modulates, via phosphorylation, a number of cellular substrates, including transcription factors, ion channels, transporters, exchangers, intracellular Ca2+ -handling proteins, and the contractile machinery. Epac proteins function as guanine nucleotide exchange factors (GEFs) for both Rap1 and Rap2. Various effector proteins, including adaptor proteins implicated in modulation of the actin cytoskeleton, regulators of G proteins of the Rho family, and phospholipases, relay signaling downstream from Rap.

## Interactions and regulation (reference wiring, genes placed by orthology)
* Key: -> activation, -| inhibition, => induced expression, =| repressed expression, --- binding, -+- dissociation, ..> indirect effect, -/- lost interaction, ... state change.
* Prostaglandin I2 -> ADRB1 group (ADRB1, ADRB2, DRD1, DRD5, ADORA2A, HTR4, HTR6, PTGER2, ADCYAP1R1, VIPR2, CRHR1, CRHR2, LHCGR, TSHR, MC2R, GLP1R, GPR119, FSHR, GIPR, NPR1)
* ADRB1 group -> 102266153 [GNAS]/102286123 [GNAS]
* 102266153 [GNAS]/102286123 [GNAS] -> ADCY1 group (ADCY1, ADCY2, ADCY3, ADCY4, ADCY5, ADCY6, ADCY7, ADCY8, ADCY9)
* ADCY1 group -> 3',5'-Cyclic AMP
* 3',5'-Cyclic AMP -> HCN2/HCN4; CNGA1 group (CNGA1, CNGA2, CNGA3, CNGA4, CNGB1, CNGB3); RAPGEF3/RAPGEF4; PRKACB/PRKACA; POPDC1/POPDC2/POPDC3
* RAPGEF3/RAPGEF4 -> RRAS/RRAS2; MAPK9/MAPK10/MAPK8; RAP1A group (RAP1A, RAP1B, 102269967 [RAP1B], 102277019 [RAP1B], 138991483 [RAP1B])
* RRAS/RRAS2 -> PLD1/PLD2; PLCE1
* PLCE1 -> Diacylglycerol; D-myo-Inositol 1,4,5-trisphosphate
* PLD1/PLD2 -> Phosphatidate
* RAP1A group -> PLCE1; TIAM1; VAV1/VAV3/VAV2; ARAP3; AFDN; PIK3CD group (PIK3CD, PIK3CA, PIK3CB, PIK3R1, PIK3R3, PIK3R2); BRAF; RAF1
* VAV1/VAV3/VAV2 -> RAC1/RAC2/RAC3
* RAC1/RAC2/RAC3 -> PAK1
* TIAM1 -> RAC1/RAC2/RAC3
* ARAP3 -| RHOA
* BRAF -> MAP2K1/MAP2K2 (phosphorylation)
* MAP2K1/MAP2K2 -> MAPK3/MAPK1 (phosphorylation)
* MAPK3/MAPK1 -> CREB1 group (CREB1, CREB3L2, CREB3L1, CREB3L3, CREB3, CREB3L4, CREB5) (phosphorylation)
* CREB1 group => BDNF; FOS; JUN
* RAF1 -> MAP2K1/MAP2K2 (phosphorylation)
* PIK3CD group -> AKT3/AKT2/AKT1 (indirect effect)
* PRKACB/PRKACA -> 102274230 [ORAI1]
* PRKACB/PRKACA -| BAD; RHOA; NFATC1/102286049 [NFATC1]; GLI3; RAF1 (phosphorylation)
* PRKACB/PRKACA -> PPP1R1B; the complex of CREBBP/EP300 + CREB1 group; the complex of NFKB1/RELA + NFKBIA; PPARA; PLN; RYR2; GRIN1 group (GRIN1, GRIN2A, GRIN2B, GRIN2C, GRIN2D, GRIN3A, GRIN3B); GRIA1 group (GRIA1, GRIA2, GRIA3, GRIA4); CFTR; FXYD1; SLC9A1; ATP2B3 group (ATP2B3, ATP2B4, ATP2B2, ATP2B1); CACNA1C group (CACNA1C, CACNA1D, CACNA1F, CACNA1S); PDE3A group (PDE3A, PDE3B, PDE4C, PDE4B, PDE4D, PDE4A, PDE10A); LIPE; TNNI3 (phosphorylation)
* PPP1R1B -| PPP1CB/PPP1CA/PPP1CC
* PPP1CB/PPP1CA/PPP1CC -| CREB1 group
* GLI3 => GLI1; PTCH1; HHIP
* NFATC1/102286049 [NFATC1] => F2R
* PPARA => ACOX1/ACOX3
* RHOA -> ROCK1/ROCK2
* ROCK1/ROCK2 -| PPP1R12A (phosphorylation)
* PPP1R12A -| MYL9 (dephosphorylation)
* FXYD1 --- ATP1A3 group (ATP1A3, ATP1A2, ATP1A4, ATP1A1, ATP1B1, ATP1B3, ATP1B2, ATP1B4, FXYD2)
* POPDC1/POPDC2/POPDC3 --- KCNK2
* Oleoylethanolamide -> ADRB1 group
* L-Adrenaline -> ADRB1 group; ADRB2 group (ADRB2, HTR1A, HTR1E, HTR1B, HTR1F, HTR1D, CHRM1, CHRM2, DRD2, GABBR2, GABBR1, ADORA1, EDNRA, NPY1R, SSTR1, SSTR2, SSTR5, HCAR1, FFAR2, SUCNR1, PTGER3, OXTR, GHSR, 102270226 [GABBR], 102278645 [HCAR2_3], 102268204 [FFAR2])
* ADRB2 group -> GNAI1/GNAI2/GNAI3
* GNAI1/GNAI2/GNAI3 -| ADCY1 group
* VIP -> ADRB1 group
* GCG -> ADRB1 group
* GPHA2/GPHB5 -> ADRB1 group
* L-Noradrenaline -> ADRB1 group; ADRB2 group
* CGA/TSHB -> ADRB1 group
* GIP -> ADRB1 group
* NPPA -> ADRB1 group
* CRH -> ADRB1 group
* CGA/102280966 [FSHB]/102281253 [FSHB] -> ADRB1 group
* ADCYAP1 -> ADRB1 group
* POMC -> ADRB1 group
* CGA/LHB -> ADRB1 group
* Serotonin -> ADRB1 group; ADRB2 group
* HCO3- -> ADCY10
* ADCY10 -> 3',5'-Cyclic AMP
* Calcium cation -> ADCY10
* Dopamine -> ADRB1 group; ADRB2 group
* 3-Hydroxyoctanoate -> ADRB2 group
* 4-Aminobutanoate -> ADRB2 group
* EDN1/EDN2/EDN3 -> ADRB2 group
* (S)-Lactate -> ADRB2 group
* SST -> ADRB2 group
* Adenosine -> ADRB1 group; ADRB2 group
* Acetylcholine -> ADRB2 group
* (R)-3-Hydroxybutanoate -> ADRB2 group
* Succinate -> ADRB2 group
* Prostaglandin E2 -> ADRB1 group; ADRB2 group
* NPY -> ADRB2 group
* GHRL -> ADRB2 group
* OXT -> ADRB2 group
* Calcium cation -> CALM2 group (CALM2, CALML3, CALM1, CALM3, CALML4, CALML6, 102265605 [CALM], 102266295 [CALM], 102271961 [CALM], 102280361 [CALM], 102287375 [CALM])
* CALM2 group -> ADCY1 group
* CAMK2A group (CAMK2A, CAMK2G, CAMK2D, CAMK2B, CAMK4) -| ADCY1 group
* CAMK2A group -| PDE3A group (phosphorylation)
* NFKB1/RELA => AMH

## Genes
* ACOX1 (102266983): peroxisomal acyl-coenzyme A oxidase 1 isoform X2 [K00232; EC 1.3.3.6]
* ACOX3 (102283461): peroxisomal acyl-coenzyme A oxidase 3 isoform X1 [K00232; EC 1.3.3.6]
* PIK3CD (102274461): phosphatidylinositol 4,5-bisphosphate 3-kinase catalytic subunit delta isoform isoform X1 [K00922; EC 2.7.1.153]
* PIK3CA (102274553): phosphatidylinositol 4,5-bisphosphate 3-kinase catalytic subunit alpha isoform [K00922; EC 2.7.1.153]
* PIK3CB (102277548): phosphatidylinositol 4,5-bisphosphate 3-kinase catalytic subunit beta isoform [K00922; EC 2.7.1.153]
* PLD1 (102279771): phospholipase D1 isoform X1 [K01115; EC 3.1.4.4]
* PLD2 (102288325): phospholipase D2 isoform X1 [K01115; EC 3.1.4.4]
* FXYD2 (102275041): FXYD domain containing ion transport regulator 2 [K01538]
* ATP1A3 (102270922): ATPase Na+/K+ transporting subunit alpha 3 [K01539; EC 7.2.2.13]
* ATP1A2 (102271837): ATPase Na+/K+ transporting subunit alpha 2 [K01539; EC 7.2.2.13]
* ATP1A4 (102272122): ATPase Na+/K+ transporting subunit alpha 4 [K01539; EC 7.2.2.13]
* ATP1A1 (102287260): ATPase Na+/K+ transporting subunit alpha 1 [K01539; EC 7.2.2.13]
* ATP1B1 (102270497): ATPase Na+/K+ transporting subunit beta 1 [K01540]
* ATP1B3 (102270637): ATPase Na+/K+ transporting subunit beta 3 [K01540]
* ATP1B2 (102272087): ATPase Na+/K+ transporting subunit beta 2 [K01540]
* ATP1B4 (102282617): ATPase Na+/K+ transporting family member beta 4 [K01540]
* BAD (102275975): bcl2-associated agonist of cell death [K02158]
* 102265605: calmodulin-alpha [K02183]
* 102266295: calmodulin [K02183]
* CALM2 (102268061): calmodulin-2 isoform X2 [K02183]
* CALML3 (102269657): calmodulin-like protein 3 [K02183]
* 102271961: calmodulin-2/4-like [K02183]
* 102280361: calmodulin-alpha [K02183]
* CALM1 (102281667): calmodulin-1 isoform X1 [K02183]
* CALM3 (102282476): calmodulin-3 [K02183]
* CALML4 (102284406): calmodulin-like protein 4 [K02183]
* CALML6 (102285968): LOW QUALITY PROTEIN: calmodulin-like protein 6 [K02183]
* 102287375: calmodulin [K02183]
* NFKB1 (102286969): nuclear factor NF-kappa-B p105 subunit isoform X1 [K02580]
* PIK3R1 (102266922): phosphatidylinositol 3-kinase regulatory subunit alpha isoform X1 [K02649]
* PIK3R3 (102280296): phosphatidylinositol 3-kinase regulatory subunit gamma isoform X1 [K02649]
* PIK3R2 (102286868): phosphatidylinositol 3-kinase regulatory subunit beta [K02649]
* F2R (102272347): proteinase-activated receptor 1 [K03914]
* CHRM1 (102275926): muscarinic acetylcholine receptor M1 [K04129]
* CHRM2 (102288004): muscarinic acetylcholine receptor M2 [K04130]
* ADRB1 (102270402): beta-1 adrenergic receptor [K04141]
* ADRB2 (102287887): beta-2 adrenergic receptor [K04142]
* DRD1 (102277347): D(1A) dopamine receptor [K04144]
* DRD2 (102271086): D(2) dopamine receptor isoform X1 [K04145]
* HTR1A (102264766): 5-hydroxytryptamine receptor 1A [K04153]
* HTR1E (102279103): 5-hydroxytryptamine receptor 1E [K04153]
* HTR1B (102279745): 5-hydroxytryptamine receptor 1B [K04153]
* HTR1F (102285685): 5-hydroxytryptamine receptor 1F [K04153]
* HTR1D (102286796): 5-hydroxytryptamine receptor 1D [K04153]
* HTR4 (102271178): 5-hydroxytryptamine receptor 4 isoform X1 [K04160]
* HTR6 (102265770): 5-hydroxytryptamine receptor 6 [K04162]
* EDNRA (102264452): endothelin-1 receptor [K04197]
* MC2R (102279724): melanocortin 2 receptor [K04200]
* NPY1R (102272734): neuropeptide Y receptor type 1 [K04204]
* SSTR1 (102286883): somatostatin receptor type 1 isoform X2 [K04217]
* SSTR2 (102275254): somatostatin receptor type 2 [K04218]
* SSTR5 (102287275): somatostatin receptor type 5 [K04221]
* OXTR (102272042): oxytocin receptor [K04229]
* FSHR (102285011): follicle-stimulating hormone receptor isoform X1 [K04247]
* LHCGR (102284455): lutropin-choriogonadotropic hormone receptor [K04248]
* TSHR (102273230): thyrotropin receptor [K04249]
* PTGER2 (102286394): prostaglandin E2 receptor EP2 subtype [K04259]
* PTGER3 (102277668): prostaglandin E2 receptor EP3 subtype isoform X2 [K04260]
* ADORA1 (102268681): adenosine receptor A1 [K04265]
* ADORA2A (102275057): adenosine receptor A2a [K04266]
* GHSR (102286831): growth hormone secretagogue receptor type 1 isoform X2 [K04284]
* 102268204: free fatty acid receptor 2 [K04328]
* FFAR2 (102271952): free fatty acid receptor 2 [K04328]
* PRKACB (102269124): cAMP-dependent protein kinase catalytic subunit beta isoform X1 [K04345; EC 2.7.11.11]
* PRKACA (102281757): LOW QUALITY PROTEIN: cAMP-dependent protein kinase catalytic subunit alpha [K04345; EC 2.7.11.11]
* RAPGEF4 (102264805): Rap guanine nucleotide exchange factor 4 [K04351]
* RAP1A (102286224): ras-related protein Rap-1A [K04353]
* BDNF (102279714): neurotrophic factor BDNF precursor form isoform X2 [K04355]
* BRAF (102278631): serine/threonine-protein kinase B-raf isoform X1 [K04365; EC 2.7.11.1]
* RAF1 (102288216): RAF proto-oncogene serine/threonine-protein kinase isoform X1 [K04366; EC 2.7.11.1]
* MAP2K1 (102280670): dual specificity mitogen-activated protein kinase kinase 1 isoform X1 [K04368; EC 2.7.12.2]
* MAP2K2 (102271710): dual specificity mitogen-activated protein kinase kinase 2 isoform X2 [K04369; EC 2.7.12.2]
* MAPK3 (102272368): mitogen-activated protein kinase 3 [K04371; EC 2.7.11.24]
* MAPK1 (102284931): mitogen-activated protein kinase 1 [K04371; EC 2.7.11.24]
* FOS (102275053): protein c-Fos [K04379]
* RAC1 (102273253): ras-related C3 botulinum toxin substrate 1 isoform X1 [K04392]
* PAK1 (102285596): serine/threonine-protein kinase PAK 1 [K04409; EC 2.7.11.1]
* MAPK9 (102266960): mitogen-activated protein kinase 9 isoform X1 [K04440; EC 2.7.11.24]
* MAPK10 (102272421): mitogen-activated protein kinase 10 [K04440; EC 2.7.11.24]
* MAPK8 (102277976): mitogen-activated protein kinase 8 isoform X1 [K04440; EC 2.7.11.24]
* NFATC1 (102285474): nuclear factor of activated T-cells, cytoplasmic 1 isoform X1 [K04446]
* 102286049: nuclear factor of activated T-cells, cytoplasmic 1 [K04446]
* JUN (102267895): transcription factor Jun [K04448]
* AKT3 (102265427): RAC-gamma serine/threonine-protein kinase isoform X1 [K04456; EC 2.7.11.1]
* AKT2 (102275199): AKT serine/threonine kinase 2 [K04456; EC 2.7.11.1]
* AKT1 (102283212): RAC-alpha serine/threonine-protein kinase [K04456; EC 2.7.11.1]
* CREBBP (102264880): CREB-binding protein [K04498; EC 2.3.1.48]
* EP300 (102273007): LOW QUALITY PROTEIN: histone acetyltransferase p300 [K04498; EC 2.3.1.48]
* RHOA (102280554): transforming protein RhoA [K04513]
* ROCK1 (102284712): Rho associated coiled-coil containing protein kinase 1 [K04514; EC 2.7.11.39]
* CAMK2A (102271451): calcium/calmodulin-dependent protein kinase type II subunit alpha [K04515; EC 2.7.11.17]
* CAMK2G (102279381): calcium/calmodulin-dependent protein kinase type II subunit gamma isoform X1 [K04515; EC 2.7.11.17]
* CAMK2D (102280002): calcium/calmodulin-dependent protein kinase type II subunit delta isoform X1 [K04515; EC 2.7.11.17]
* CAMK2B (102281822): calcium/calmodulin-dependent protein kinase type II subunit beta isoform X1 [K04515; EC 2.7.11.17]
* CRHR1 (102272695): corticotropin releasing hormone receptor 1 [K04578]
* CRHR2 (102270917): corticotropin releasing hormone receptor 2 [K04579]
* GIPR (102265157): gastric inhibitory polypeptide receptor [K04580]
* GLP1R (102264671): glucagon-like peptide 1 receptor [K04581]
* ADCYAP1R1 (102268585): pituitary adenylate cyclase-activating polypeptide type I receptor isoform X1 [K04587]
* VIPR2 (102268746): vasoactive intestinal polypeptide receptor 2 [K04590]
* GABBR2 (102266885): gamma-aminobutyric acid type B receptor subunit 2 [K04615]
* GABBR1 (102269438): gamma-aminobutyric acid type B receptor subunit 1 [K04615]
* 102270226: gamma-aminobutyric acid type B receptor subunit 2 [K04615]
* GNAI1 (102273920): G protein subunit alpha i1 [K04630]
* GNAI2 (102274651): G protein subunit alpha i2 [K04630]
* GNAI3 (102285228): G protein subunit alpha i3 [K04630]
* 102266153: guanine nucleotide-binding protein G(s) subunit alpha isoforms XLas [K04632]
* 102286123: neuroendocrine secretory protein 55 [K04632]
* AMH (102281016): anti-Mullerian hormone [K04665]
* NFKBIA (102275402): NF-kappa-B inhibitor alpha [K04734]
* RELA (102268417): transcription factor p65 [K04735]
* CACNA1C (102277590): voltage-dependent L-type calcium channel subunit alpha-1C isoform X1 [K04850]
* CACNA1D (102271623): voltage-dependent L-type calcium channel subunit alpha-1D isoform X5 [K04851]
* CACNA1F (102286805): voltage-dependent L-type calcium channel subunit alpha-1F isoform X1 [K04853]
* CACNA1S (102272241): voltage-dependent L-type calcium channel subunit alpha-1S [K04857]
* KCNK2 (102271922): potassium two pore domain channel subfamily K member 2 [K04913]
* CNGA1 (102265352): cyclic nucleotide gated channel alpha 1 [K04948]
* CNGA2 (102269977): cyclic nucleotide gated channel alpha 2 [K04949]
* CNGA3 (102270762): cyclic nucleotide gated channel alpha 3 [K04950]
* CNGA4 (102285022): cyclic nucleotide gated channel alpha 4 [K04951]
* CNGB1 (102288205): cyclic nucleotide gated channel beta 1 [K04952]
* CNGB3 (102270437): cyclic nucleotide gated channel beta 3 [K04953]
* HCN2 (102279911): hyperpolarization activated cyclic nucleotide gated potassium channel 2 [K04955]
* HCN4 (102278940): hyperpolarization activated cyclic nucleotide-gated potassium channel 4 [K04957]
* RYR2 (102280999): ryanodine receptor 2 [K04962]
* CFTR (102264773): cystic fibrosis transmembrane conductance regulator [K05031; EC 5.6.1.6]
* GRIA1 (102268808): glutamate ionotropic receptor AMPA type subunit 1 [K05197]
* GRIA2 (102281980): glutamate ionotropic receptor AMPA type subunit 2 [K05198]
* GRIA3 (102274060): glutamate ionotropic receptor AMPA type subunit 3 [K05199]
* GRIA4 (102281705): glutamate ionotropic receptor AMPA type subunit 4 [K05200]
* GRIN1 (102276953): glutamate receptor ionotropic, NMDA 1 isoform X1 [K05208]
* GRIN2A (102283831): glutamate receptor ionotropic, NMDA 2A isoform X1 [K05209]
* GRIN2B (102273574): glutamate receptor ionotropic, NMDA 2B [K05210]
* GRIN2C (102272710): LOW QUALITY PROTEIN: glutamate receptor ionotropic, NMDA 2C [K05211]
* GRIN2D (102266852): glutamate receptor ionotropic, NMDA 2D [K05212]
* GRIN3A (102278016): glutamate receptor ionotropic, NMDA 3A [K05213]
* GRIN3B (102284948): LOW QUALITY PROTEIN: glutamate receptor ionotropic, NMDA 3B [K05214]
* EDN3 (102265026): endothelin-3 isoform X1 [K05227]
* POMC (102283767): proopiomelanocortin [K05228]
* NPY (102275352): pro-neuropeptide Y [K05232]
* SST (102282844): somatostatin [K05237]
* OXT (138990527): oxytocin-neurophysin 1 [K05243]
* 102280966: follitropin subunit beta-like [K05250]
* 102281253: follitropin subunit beta [K05250]
* TSHB (102287977): thyrotropin subunit beta [K05251]
* GHRL (102271711): appetite-regulating hormone [K05254]
* CRH (102273696): corticotropin releasing hormone [K05256]
* GIP (102271964): gastric inhibitory polypeptide [K05258]
* GCG (102265240): glucagon [K05259]
* ADCYAP1 (102267694): pituitary adenylate cyclase-activating polypeptide [K05262]
* VIP (102286076): VIP peptides [K05264]
* 102264663: multidrug resistance-associated protein 4-like [K05673]
* 102266192: multidrug resistance-associated protein 4 [K05673]
* 102268001: multidrug resistance-associated protein 4 [K05673]
* 102271799: multidrug resistance-associated protein 4-like [K05673]
* 102278624: multidrug resistance-associated protein 4-like [K05673]
* 102280321: multidrug resistance-associated protein 4 [K05673]
* 102282609: multidrug resistance-associated protein 4-like [K05673]
* 102282868: multidrug resistance-associated protein 4-like [K05673]
* ABCC4 (102283740): ATP binding cassette subfamily C member 4 [K05673]
* 102283914: multidrug resistance-associated protein 4-like [K05673]
* 102285781: multidrug resistance-associated protein 4 [K05673]
* 102286098: multidrug resistance-associated protein 4 [K05673]
* 102286200: multidrug resistance-associated protein 4-like [K05673]
* 102287322: multidrug resistance-associated protein 4 [K05673]
* 102288035: multidrug resistance-associated protein 4-like [K05673]
* 138986896: LOW QUALITY PROTEIN: ATP-binding cassette sub-family C member 4-like [K05673]
* AFDN (102276101): afadin, adherens junction formation factor [K05702]
* VAV1 (102271877): proto-oncogene vav [K05730]
* VAV3 (102281896): guanine nucleotide exchange factor VAV3 [K05730]
* VAV2 (102288386): guanine nucleotide exchange factor VAV2 isoform X1 [K05730]
* TIAM1 (102283572): T-lymphoma invasion and metastasis-inducing protein 1 [K05731]
* SLC9A1 (102275424): solute carrier family 9 member A1 [K05742]
* DRD5 (102277870): D(1B) dopamine receptor [K05840]
* ATP2B3 (102269433): LOW QUALITY PROTEIN: plasma membrane calcium-transporting ATPase 3 [K05850; EC 7.2.2.10]
* ATP2B4 (102270847): plasma membrane calcium-transporting ATPase 4 isoform X5 [K05850; EC 7.2.2.10]
* ATP2B2 (102276558): plasma membrane calcium-transporting ATPase 2 isoform X1 [K05850; EC 7.2.2.10]
* ATP2B1 (102281006): plasma membrane calcium-transporting ATPase 1 isoform X1 [K05850; EC 7.2.2.10]
* PLN (102278484): cardiac phospholamban [K05852]
* ATP2A1 (102278227): sarcoplasmic/endoplasmic reticulum calcium ATPase 1 [K05853; EC 7.2.2.10]
* ATP2A2 (102281077): sarcoplasmic/endoplasmic reticulum calcium ATPase 2 isoform X2 [K05853; EC 7.2.2.10]
* ATP2A3 (102287572): sarcoplasmic/endoplasmic reticulum calcium ATPase 3 isoform X1 [K05853; EC 7.2.2.10]
* PLCE1 (102268410): 1-phosphatidylinositol 4,5-bisphosphate phosphodiesterase epsilon-1 isoform X1 [K05860; EC 3.1.4.11]
* CAMK4 (102264521): calcium/calmodulin-dependent protein kinase type IV isoform X1 [K05869; EC 2.7.11.17]
* CREB1 (102281756): cyclic AMP-responsive element-binding protein 1 isoform X1 [K05870]
* PTCH1 (102283867): patched 1 [K06225]
* GLI3 (102279604): zinc finger protein GLI3 [K06230]
* HHIP (102277734): hedgehog interacting protein [K06231]
* PPP1CB (102266876): serine/threonine-protein phosphatase PP1-beta catalytic subunit [K06269; EC 3.1.3.16]
* PPP1CA (102270793): serine/threonine-protein phosphatase PP1-alpha catalytic subunit [K06269; EC 3.1.3.16]
* PPP1CC (102275429): serine/threonine-protein phosphatase PP1-gamma catalytic subunit [K06269; EC 3.1.3.16]
* PPP1R12A (102268036): protein phosphatase 1 regulatory subunit 12A [K06270]
* LIPE (102266815): hormone-sensitive lipase isoform X2 [K07188; EC 3.1.1.79]
* PPARA (102284417): peroxisome proliferator activated receptor alpha [K07294]
* RRAS (102279307): ras-related protein R-Ras [K07829]
* RRAS2 (102283530): ras-related protein R-Ras2 isoform X1 [K07830]
* RAP1B (102265384): ras-related protein Rap-1b [K07836]
* 102269967: ras-related protein Rap-1b-like [K07836]
* 102277019: ras-related protein Rap-1b-like [K07836]
* 138991483: Ras-related protein Rap-1B [K07836]
* RAC2 (102277352): ras-related C3 botulinum toxin substrate 2 isoform X1 [K07860]
* RAC3 (102286986): ras-related C3 botulinum toxin substrate 3 isoform X1 [K07861]
* RAPGEF3 (102282215): Rap guanine nucleotide exchange factor 3 [K08014]
* ADCY1 (102267116): adenylate cyclase type 1 [K08041; EC 4.6.1.1]
* ADCY2 (102274117): adenylate cyclase type 2 [K08042; EC 4.6.1.1]
* ADCY3 (102282732): adenylate cyclase type 3 [K08043; EC 4.6.1.1]
* ADCY4 (102286168): LOW QUALITY PROTEIN: adenylate cyclase type 4 [K08044; EC 4.6.1.1]
* ADCY5 (102276460): adenylate cyclase type 5 [K08045; EC 4.6.1.1]
* ADCY6 (102265325): adenylate cyclase type 6 isoform X1 [K08046; EC 4.6.1.1]
* ADCY7 (102266966): adenylate cyclase type 7 isoform X1 [K08047; EC 4.6.1.1]
* ADCY8 (102272964): adenylate cyclase type 8 isoform X1 [K08048; EC 4.6.1.1]
* ADCY9 (102285642): adenylate cyclase type 9 isoform X1 [K08049; EC 4.6.1.1]
* HCAR1 (102269482): hydroxycarboxylic acid receptor 1 [K08401]
* 102278645: hydroxycarboxylic acid receptor 2 [K08402]
* GPR119 (102282515): glucose-dependent insulinotropic receptor [K08424]
* LHB (102278230): luteinizing hormone beta polypeptide [K08521]
* CGA (102279387): glycoprotein hormones, alpha polypeptide [K08522]
* CREB5 (102275204): cyclic AMP-responsive element-binding protein 5 isoform X1 [K09047]
* CREB3L2 (102264680): cyclic AMP-responsive element-binding protein 3-like protein 2 isoform X2 [K09048]
* CREB3L1 (102268154): cyclic AMP-responsive element-binding protein 3-like protein 1 [K09048]
* CREB3L3 (102271999): cyclic AMP-responsive element-binding protein 3-like protein 3 isoform X1 [K09048]
* CREB3 (102277321): cyclic AMP-responsive element-binding protein 3 [K09048]
* CREB3L4 (102281505): cyclic AMP-responsive element-binding protein 3-like protein 4 isoform X1 [K09048]
* SUCNR1 (102287115): succinate receptor 1 [K10042]
* ADCY10 (102282921): adenylate cyclase 10, soluble [K11265; EC 4.6.1.1]
* TNNI3 (102271644): troponin I3, cardiac type [K12044]
* NPR1 (102279810): natriuretic peptide receptor 1 [K12323; EC 4.6.1.2]
* NPPA (102287668): natriuretic peptide A [K12334]
* ARAP3 (102265022): ArfGAP with RhoGAP domain, ankyrin repeat and PH domain 3 [K12490]
* MYL9 (102265044): myosin light chain 9 [K12755]
* PDE4C (102265275): phosphodiesterase 4C [K13293; EC 3.1.4.53]
* PDE4B (102271431): phosphodiesterase 4B [K13293; EC 3.1.4.53]
* PDE4D (102286535): phosphodiesterase 4D [K13293; EC 3.1.4.53]
* PDE4A (102287837): phosphodiesterase 4A [K13293; EC 3.1.4.53]
* PDE3B (102285991): cGMP-inhibited 3',5'-cyclic phosphodiesterase 3B [K13296; EC 3.1.4.17]
* FXYD1 (102266744): FXYD domain containing ion transport regulator 1 [K13360]
* PPP1R1B (102266182): protein phosphatase 1 regulatory inhibitor subunit 1B [K15494]
* 102274230: calcium release-activated calcium channel protein 1 [K16056]
* EDN1 (102272983): endothelin-1 [K16366]
* EDN2 (102284565): endothelin-2 [K16367]
* GLI1 (102284618): zinc finger protein GLI1 [K16797]
* ROCK2 (102267122): Rho associated coiled-coil containing protein kinase 2 [K17388; EC 2.7.11.39]
* PDE10A (102270506): phosphodiesterase 10A [K18438; EC 3.1.4.17, 3.1.4.35]
* PDE3A (102285332): phosphodiesterase 3A [K19021; EC 3.1.4.17]
* POPDC1 (102281923): blood vessel epicardial substance [K21108]
* GPHA2 (102287521): glycoprotein hormone alpha-2 [K25483]
* GPHB5 (102278720): glycoprotein hormone beta-5 [K25484]
* POPDC2 (102276305): popeye domain-containing protein 2 [K26206]
* POPDC3 (102282197): popeye domain-containing protein 3 [K26207]
